spermine biosynthesis

Organism: Cannabis sativa Purple Kush
Source: Csativa_pkCyc enzyme list, placed on PMN pathways by enzyme name (computationally predicted pathway/genome database)

Identifier: ARGSPECAT-PWY
Pathway class: Amide, Amidine, Amine, and Polyamine Biosynthesis
Part of: superpathway of polyamine biosynthesis
Linked pathways: spermine -> β-alanine biosynthesis; S-adenosyl-L-methionine -> S-adenosyl-L-methionine biosynthesis; spermidine -> spermidine biosynthesis I
Evidence in the reference record: experimental
References: PMID 3157043, 9573363

Summary (from the reference record of this pathway):
General Information: The polyamines (the most common of which are putrescine, spermidine and spermine) are a group of positively charged organic polycations that are involved in many biological processes, including binding to nucleic acids, stabilizing membranes, and stimulating several enzymes. In plants, polyamines have been involved in senescence and morphogenesis [PMID 11537482]. Their specific molecular functions in vivo are however not yet fully understood. putrescine and spermidine are found in all life forms, and spermine is found mostly in eukaryotes. spermine is formed by the addition of a propylamine moiety to spermidine, catalyzed by an aminopropyltransferase termed spermine synthase. The propylamine group is transferred from S-adenosyl 3-(methylthio)propylamine, which is produced by the action of the pyruvoyl-containing enzyme adenosylmethionine decarboxylase. The other product of the aminopropyltransferase reaction is S-methyl-5'-thioadenosine (MTA), which is recycled back to L-methionine.

Reaction steps:
1. S-adenosyl-L-methionine + H+ => S-adenosyl 3-(methylsulfanyl)propylamine + CO2 (EC 4.1.1.50; SAMDECARB-RXN)
   enzyme: S-adenosylmethionine decarboxylase, encoded by PK21293.1, PK18140.1, PK00987.1
2. spermidine + S-adenosyl 3-(methylsulfanyl)propylamine => H+ + spermine + S-methyl-5'-thioadenosine (EC 2.5.1.22; SPERMINE-SYNTHASE-RXN)
   enzyme: spermine synthase, encoded by PK25205.1, PK18425.1

Genes (5): PK21293.1, PK18140.1, PK00987.1, PK25205.1, PK18425.1
